L-arginine biosynthesis in Aerophototrophica crusticola

Class: Amino-acid biosynthesis. Proteins placed by automatic annotation (unreviewed entries).

Sub-pathway: N(2)-acetyl-L-ornithine from L-glutamate
Step 1 of 4: amino-acid N-acetyltransferase (EC 2.3.1.1); glutamate N-acetyltransferase (EC 2.3.1.35). Genes: argJ (HHL28_01060, A0A858R3B2)
  L-glutamate + acetyl-CoA = N-acetyl-L-glutamate + CoA + H(+) [RHEA:24292]
  N(2)-acetyl-L-ornithine + L-glutamate = N-acetyl-L-glutamate + L-ornithine [RHEA:15349]
Step 2 of 4: acetylglutamate kinase (EC 2.7.2.8). Genes: argB (HHL28_00965, A0A858R390)
  N-acetyl-L-glutamate + ATP = N-acetyl-L-glutamyl 5-phosphate + ADP [RHEA:14629]
Step 3 of 4: N-acetyl-gamma-glutamyl-phosphate reductase (EC 1.2.1.38). Genes: argC (HHL28_05925, A0A858RBR4)
  N-acetyl-L-glutamate 5-semialdehyde + phosphate + NADP(+) = N-acetyl-L-glutamyl 5-phosphate + NADPH + H(+) [RHEA:21588]
Step 4 of 4: acetylornithine transaminase (EC 2.6.1.11). Genes: argD (HHL28_00150, A0A858R3F7)
  N(2)-acetyl-L-ornithine + 2-oxoglutarate = N-acetyl-L-glutamate 5-semialdehyde + L-glutamate [RHEA:18049]

Sub-pathway: carbamoyl phosphate from bicarbonate
Step 1 of 1: carbamoyl-phosphate synthase (glutamine-hydrolyzing) (EC 6.3.5.5). Genes: carA (HHL28_01290, A0A858R4A4)
  hydrogencarbonate + L-glutamine + 2 ATP + H2O = carbamoyl phosphate + L-glutamate + 2 ADP + phosphate + 2 H(+) [RHEA:18633]
  L-glutamine + H2O = L-glutamate + NH4(+) [RHEA:15889]
Step 1 of 1: carbamoyl-phosphate synthase (glutamine-hydrolyzing) (EC 6.3.5.5); carbamoyl-phosphate synthase (ammonia) (EC 6.3.4.16). Genes: carB (HHL28_01695, A0A858R4H5)
  hydrogencarbonate + L-glutamine + 2 ATP + H2O = carbamoyl phosphate + L-glutamate + 2 ADP + phosphate + 2 H(+) [RHEA:18633]
  hydrogencarbonate + NH4(+) + 2 ATP = carbamoyl phosphate + 2 ADP + phosphate + 2 H(+) [RHEA:18029]

Sub-pathway: L-arginine from L-ornithine and carbamoyl phosphate
Step 2 of 3: argininosuccinate synthase (EC 6.3.4.5). Genes: argG (HHL28_15335, A0A858RA46)
  L-citrulline + L-aspartate + ATP = 2-(N(omega)-L-arginino)succinate + AMP + diphosphate + H(+) [RHEA:10932]
Step 3 of 3: argininosuccinate lyase (EC 4.3.2.1). Genes: argH (HHL28_00670, A0A858R365)
  2-(N(omega)-L-arginino)succinate = fumarate + L-arginine [RHEA:24020]
